RNA biosynthesis > RNA polymerase I-dependent transcription > transcription termination factor (TTF1)
Helianthus annuus, MapMan bin assignment (PLAZA 5.0)

Identifier: 15.2.6
Parent bin: RNA biosynthesis > RNA polymerase I-dependent transcription

Genes assigned to this bin (2):
- HanXRQChr10g0309901
- HanXRQChr11g0328481
